thiosulfate disproportionation IV (rhodanese)

Organism: Corchorus capsularis
Source: CcapsularisCyc enzyme list, placed on PMN pathways by enzyme name (computationally predicted pathway/genome database)

Steps:
1. thiosulfate + hydrogen cyanide => 2 H+ + sulfite + thiocyanate (EC 2.8.1.1; THIOSULFATE-SULFURTRANSFERASE-RXN; location: periplasm (sensu Gram-negative Bacteria), cytosol)
   enzyme: thiosulfate sulfurtransferase, encoded by CCACVL1_09131, CCACVL1_10634, CCACVL1_21530, CCACVL1_27042

Genes (4): CCACVL1_09131, CCACVL1_10634, CCACVL1_21530, CCACVL1_27042

Identifier: PWY-5350
Pathway class: Thiosulfate Disproportionation
Evidence in the reference record: experimental

Summary (from the reference record of this pathway):
Cyanide may be produced in plants during a number of biochemical processes including cyanogenic glucoside degradation and ethylene biosynthesis I (plants) (rev in ). Cyanide is quite toxic and plants need mechanisms to protect themselves from this compound. β-cyanoalanine synthases appear to play a primary role in cyanide detoxification in plants (shown in the cyanide degradation pathway), however, other mechansims, such as the thiosulfanate disproportionation depicted in this pathway, may also be part of the cyanide detoxification process. Although the majority of cyanide may be actively metabolised by plants, cyanide may also contribute to the regulation of several plant processes such as ethylene biosynthesis, nitrate assimiliation, and seed germination. Arabidopsis plants have been shown to have thiosulfate sulfurtransferase activity that increases during the 5th and 6th week of the plant growth period [PMID 17408957]. Several sulfurtransferase enzymes have been shown to accept thiosulfate as a substrate in vitro, including ST1 (3-mercaptopyruvate sulfurtransferase), ST2 (3-mercaptopyruvate sulfurtransferase), and ST16 (sulfurtransferase), however, based on their low activity with this substrate, these are not good candidates for participating in this pathway in vivo [PMID 12482606, 10951223]. However, STR18 shows a high degree of activity in vitro [PMID 12482606] and its expression levels are only detectable in 5 and 6 week-old plants, closely matching the rise in thiosulfate sulfurtransferase activity observed in mature plants [PMID 17408957].
